Ligand: camp
Organism: Xenopus tropicalis

Receptors in cell-cell communication lists:
1. cmklr1: listed by ConnectomeDB2025; inferred from the human pair; PMID 11015447